A KEGG organism pathway
Organism: Borrelia maritima (Prokaryotes > Bacteria > Spirochaetota > Borreliella)
Genes are placed on KEGG's reference pathway by orthology. The organism may not use every step.
Only part of this genome's gene assignments is listed here.

Genes:
- mvk (DB723_03465): mevalonate kinase [K00869; EC 2.7.1.36]
- DB723_02955: long-chain fatty acid--CoA ligase [K01897; EC 6.2.1.3]
- DB723_00735: superoxide dismutase [K04564; EC 1.15.1.1]

The pathway described above: Peroxisome - Borrelia maritima
KEGG pathway bmat04146
Class: Cellular Processes > Transport and catabolism
